Isopentenyl diphosphate biosynthesis via DXP pathway in Lawsonia intracellularis PHE/MN1-00

Class: Isoprenoid biosynthesis. Proteins placed by automatic annotation (unreviewed entries).

Sub-pathway: isopentenyl diphosphate from 1-deoxy-D-xylulose 5-phosphate
Step 6 of 6: 4-hydroxy-3-methylbut-2-enyl diphosphate reductase (EC 1.17.7.4). Genes: lytB (LI0728, Q1MQE5)
  dimethylallyl diphosphate + 2 oxidized [2Fe-2S]-[ferredoxin] + H2O = (2E)-4-hydroxy-3-methylbut-2-enyl diphosphate + 2 reduced [2Fe-2S]-[ferredoxin] + 2 H(+) [RHEA:24825]
  isopentenyl diphosphate + 2 oxidized [2Fe-2S]-[ferredoxin] + H2O = (2E)-4-hydroxy-3-methylbut-2-enyl diphosphate + 2 reduced [2Fe-2S]-[ferredoxin] + 2 H(+) [RHEA:24488]
